Protein glycosylation in Asanoa ferruginea

Class: Protein modification. Proteins placed by automatic annotation (unreviewed entries).

Other members. Genes: DFJ67_1535 (A0A3D9ZDT9), DFJ67_2921 (A0A3D9ZI67)
